A KEGG organism pathway
Organism: Athalassotoga saccharophila (Prokaryotes > Bacteria > Thermotogota > Athalassotoga)
Genes are placed on KEGG's reference pathway by orthology. The organism may not use every step.

[Reactions]
Geranylgeranyl diphosphate => Prephytoene diphosphate. 2 Geranylgeranyl diphosphate <=> Diphosphate + Prephytoene diphosphate (R02065, EC 2.5.1.32). Catalysed by 15-cis-phytoene synthase: ATHSA_1564.
Prephytoene diphosphate => 15-cis-Phytoene. Prephytoene diphosphate <=> Diphosphate + 15-cis-Phytoene (R04218, EC 2.5.1.32). Catalysed by 15-cis-phytoene synthase: ATHSA_1564.
4,4'-Diaponeurosporenic acid <=> Glucosyl-4,4'-diaponeurosporenoate (R07655, EC 2.4.1.-). Catalysed by 4,4'-diaponeurosporenoate glycosyltransferase: ATHSA_1561.
Glucosyl-4,4'-diaponeurosporenoate <=> Staphyloxanthin (R07656, EC 2.3.1.-). Catalysed by glycosyl-4,4'-diaponeurosporenoate acyltransferase: ATHSA_1560.
Prephytoene diphosphate => 15-cis-Phytoene. Prephytoene diphosphate <=> all-trans-Phytoene + Diphosphate (R07270, EC 2.5.1.32). Catalysed by 15-cis-phytoene synthase: ATHSA_1564.

Name of this pathway: Carotenoid biosynthesis - Athalassotoga saccharophila
KEGG pathway asac00906
Class: Metabolism > Metabolism of terpenoids and polyketides
